Pathway: Adipocytokine signaling pathway - Balaenoptera musculus (blue whale)
KEGG pathway bmus04920
Organism: Balaenoptera musculus (blue whale) (Eukaryotes > Animals > Mammals > Artiodactyla)
The steps and any description are KEGG's general ones. This genome's genes are matched to them by orthology.
Class: Organismal Systems > Endocrine system

Increased adipocyte volume and number are positively correlated with leptin production, and negatively correlated with production of adiponectin. Leptin is an important regulator of energy intake and metabolic rate primarily by acting at hypothalamic nuclei. Leptin exerts its anorectic effects by modulating the levels of neuropeptides such as NPY, AGRP, and alpha-MSH. This leptin action is through the JAK kinase, STAT3 phosphorylation, and nuclear transcriptional effect. Adiponectin lowers plasma glucose and FFAs. These effects are partly accounted for by adiponectin-induced AMPK activation, which in turn stimulates skeletal muscle fatty acid oxidation and glucose uptake. Furthermore, activation of AMPK by adiponectin suppresses endogenous glucose production, concomitantly with inhibition of PEPCK and G6Pase expression. The proinflammatory cytokine TNFalpha has been implicated as a link between obesity and insulin resistance. TNFalpha interferes with early steps of insulin signaling. Several data have shown that TNFalpha inhibits IRS1 tyrosine phosphorylation by promoting its serine phosphorylation. Among the serine/threonine kinases activated by TNFalpha, JNK, mTOR and IKK have been shown to be involved in this phosphorylation.

## Interactions and regulation (reference wiring, genes placed by orthology)
  Key: -> activation, -| inhibition, => induced expression, =| repressed expression, --- binding, -+- dissociation, ..> indirect effect, -/- lost interaction, ... state change.
  TNF -> TNFRSF1A; TNFRSF1B
  TNFRSF1A -> TRADD
  TRADD -> TRAF2
  TRAF2 -> MTOR; MAPK8/MAPK9/MAPK10; CHUK/IKBKB/IKBKG (indirect effect)
  MTOR -| IRS1 group (IRS1, IRS2, IRS4, 118881371 [IRS3])
  CHUK/IKBKB/IKBKG phosphorylates NFKBIB/NFKBIA/NFKBIE
  CHUK/IKBKB/IKBKG -| IRS1 group (phosphorylation)
  MAPK8/MAPK9/MAPK10 -| IRS1 group (phosphorylation)
  TNFRSF1B -> TRAF2
  NFKB1/RELA -+- NFKBIB/NFKBIA/NFKBIE
  NFKB1/RELA => SOCS3
  SOCS3 -| IRS1 group; LEPR; JAK2
  LEPR -> JAK2
  LEPR -> PPARA; STK11 (indirect effect)
  JAK2 -> STAT3; PTPN11/118894689 [PTPN11] (phosphorylation)
  STAT3 => SOCS3; POMC; CPT1A/CPT1B/CPT1C
  STAT3 =| PPARGC1A; AGRP; NPY
  CPT1A/CPT1B/CPT1C is linked to ACSL5 group (ACSL5, ACSL1, ACSL4, ACSL6, ACSL3, ACSBG1, ACSBG2) via Acyl-CoA
  ACSL5 group is linked to Fatty acid (relation type not given)
  PPARA => CPT1A/CPT1B/CPT1C
  PPARA is linked to Long-chain fatty acid (relation type not given)
  STK11 -> PRKAA2 group (PRKAA2, PRKAA1, PRKAB2, PRKAB1, PRKAG3, PRKAG2, PRKAG1) (phosphorylation)
  PRKAA2 group -> SLC2A4/SLC2A1 (indirect effect)
  PRKAA2 group -| PCK1/PCK2; G6PC3 group (G6PC3, G6PC1, G6PC2, 118894052 [G6PC]) (indirect effect)
  PRKAA2 group -| 118906860 [ACACB] (phosphorylation)
  118906860 [ACACB] is linked to CPT1A/CPT1B/CPT1C via Malonyl-CoA
  PRKCQ -> CHUK/IKBKB/IKBKG; MAPK8/MAPK9/MAPK10
  PRKCQ is linked to Diacylglycerol (relation type not given)
  AKT2/AKT1/AKT3 is linked to N-Acylsphingosine (relation type not given)
  118900697 [CD36]/118901172 [CD36] is linked to Fatty acid (relation type not given)
  LEP -> LEPR
  ADIPOQ -> ADIPOR1 group (ADIPOR1, ADIPOR2, 118888575 [ADIPOR], 118890467 [ADIPOR])
  ADIPOR1 group -> PPARA (indirect effect)
  ADIPOR1 group --- APPL1
  Calcium cation -> CAMKK2
  CAMKK2 -> PRKAA2 group (phosphorylation)
  RXRA/RXRB/RXRG is linked to 9-cis-Retinoic acid (relation type not given)

## Genes
  118881371: insulin receptor substrate 3 [K17445]
  PCK1 (118881863): phosphoenolpyruvate carboxykinase, cytosolic [GTP] [K01596; EC 4.1.1.32]
  CHUK (118883002): inhibitor of nuclear factor kappa-B kinase subunit alpha isoform X1 [K04467; EC 2.7.11.10]
  ACSL5 (118883096): long-chain-fatty-acid--CoA ligase 5 [K01897; EC 6.2.1.3]
  MAPK8 (118883114): mitogen-activated protein kinase 8 isoform X1 [K04440; EC 2.7.11.24]
  IRS2 (118883967): insulin receptor substrate 2 [K07187]
  NFKBIB (118884721): NF-kappa-B inhibitor beta [K02581]
  AKT2 (118884787): RAC-beta serine/threonine-protein kinase isoform X1 [K04456; EC 2.7.11.1]
  CPT1C (118884994): carnitine O-palmitoyltransferase 1, brain isoform isoform X1 [K19524; EC 2.3.1.21]
  AGRP (118885698): agouti related protein [K05231]
  RXRG (118885949): retinoic acid receptor RXR-gamma isoform X1 [K08526]
  TRADD (118885950): tumor necrosis factor receptor type 1-associated DEATH domain protein isoform X1 [K03171]
  G6PC3 (118886111): glucose-6-phosphatase 3 isoform X1 [K01084; EC 3.1.3.9]
  SLC2A4 (118886981): solute carrier family 2, facilitated glucose transporter member 4 isoform X1 [K07191]
  G6PC1 (118887159): glucose-6-phosphatase isoform X1 [K01084; EC 3.1.3.9]
  SOCS3 (118887332): suppressor of cytokine signaling 3 [K04696]
  STAT3 (118887532): signal transducer and activator of transcription 3 isoform X1 [K04692]
  IKBKB (118887797): inhibitor of nuclear factor kappa-B kinase subunit beta isoform X1 [K07209; EC 2.7.11.10]
  ACSL1 (118888026): long-chain-fatty-acid--CoA ligase 1 isoform X1 [K01897; EC 6.2.1.3]
  IRS4 (118888242): insulin receptor substrate 4 [K17446]
  ACSL4 (118888439): long-chain-fatty-acid--CoA ligase 4 isoform X1 [K01897; EC 6.2.1.3]
  118888575: adiponectin receptor [K07297]
  IKBKG (118889045): NF-kappa-B essential modulator isoform X1 [K07210]
  MTOR (118889583): LOW QUALITY PROTEIN: serine/threonine-protein kinase mTOR [K07203; EC 2.7.11.1]
  PRKAA2 (118890034): 5'-AMP-activated protein kinase catalytic subunit alpha-2 isoform X1 [K07198; EC 2.7.11.31]
  ACSBG1 (118890089): long-chain-fatty-acid--CoA ligase ACSBG1 isoform X1 [K15013; EC 6.2.1.3]
  AKT1 (118890216): RAC-alpha serine/threonine-protein kinase isoform X1 [K04456; EC 2.7.11.1]
  118890467: adiponectin receptor [K07297]
  PCK2 (118890676): phosphoenolpyruvate carboxykinase [GTP], mitochondrial [K01596; EC 4.1.1.32]
  PRKCQ (118890782): protein kinase C theta type isoform X1 [K18052; EC 2.7.11.13]
  NFKBIA (118891010): NF-kappa-B inhibitor alpha [K04734]
  ACSL6 (118892300): long-chain-fatty-acid--CoA ligase 6 isoform X1 [K01897; EC 6.2.1.3]
  ADIPOR1 (118892379): adiponectin receptor protein 1 isoform X1 [K07297]
  STK11 (118892403): serine/threonine-protein kinase STK11 isoform X1 [K07298; EC 2.7.11.1]
  ACSBG2 (118892952): long-chain-fatty-acid--CoA ligase ACSBG2 [K15013; EC 6.2.1.3]
  PRKAA1 (118893106): 5'-AMP-activated protein kinase catalytic subunit alpha-1 isoform X1 [K07198; EC 2.7.11.31]
  MAPK9 (118893249): LOW QUALITY PROTEIN: mitogen-activated protein kinase 9 [K04440; EC 2.7.11.24]
  118894052: LOW QUALITY PROTEIN: glucose-6-phosphatase 3-like [K01084; EC 3.1.3.9]
  ADIPOQ (118894399): adiponectin [K07296]
  118894689: tyrosine-protein phosphatase non-receptor type 11-like [K07293; EC 3.1.3.48]
  NFKB1 (118895446): LOW QUALITY PROTEIN: nuclear factor NF-kappa-B p105 subunit [K02580]
  PPARGC1A (118895621): peroxisome proliferator-activated receptor gamma coactivator 1-alpha isoform X1 [K07202]
  MAPK10 (118896118): mitogen-activated protein kinase 10 isoform X1 [K04440; EC 2.7.11.24]
  JAK2 (118896614): tyrosine-protein kinase JAK2 isoform X1 [K04447; EC 2.7.10.2]
  RXRA (118896730): retinoic acid receptor RXR-alpha isoform X1 [K08524]
  TRAF2 (118896967): TNF receptor-associated factor 2 isoform X1 [K03173; EC 2.3.2.27]
  ACSL3 (118897803): long-chain-fatty-acid--CoA ligase 3 [K01897; EC 6.2.1.3]
  IRS1 (118897871): insulin receptor substrate 1 [K16172]
  PRKAG3 (118898407): 5'-AMP-activated protein kinase subunit gamma-3 isoform X1 [K07200]
  G6PC2 (118898470): glucose-6-phosphatase 2 isoform X1 [K01084; EC 3.1.3.9]
  PRKAB2 (118898524): 5'-AMP-activated protein kinase subunit beta-2 [K07199]
  CPT1A (118898953): carnitine O-palmitoyltransferase 1, liver isoform [K08765; EC 2.3.1.21]
  RELA (118899660): transcription factor p65 isoform X1 [K04735]
  AKT3 (118900614): RAC-gamma serine/threonine-protein kinase isoform X1 [K04456; EC 2.7.11.1]
  118900697: platelet glycoprotein 4 [K06259]
  PRKAG2 (118900839): 5'-AMP-activated protein kinase subunit gamma-2 isoform X1 [K07200]
  LEP (118900861): leptin [K05424]
  NPY (118900961): pro-neuropeptide Y [K05232]
  118901172: platelet glycoprotein 4-like [K06259]
  TNFRSF1A (118901803): tumor necrosis factor receptor superfamily member 1A isoform X1 [K03158]
  PPARA (118901898): peroxisome proliferator-activated receptor alpha isoform X1 [K07294]
  CPT1B (118902112): carnitine O-palmitoyltransferase 1, muscle isoform isoform X1 [K19523; EC 2.3.1.21]
  ADIPOR2 (118902439): adiponectin receptor protein 2 isoform X1 [K07297]
  SLC2A1 (118902459): solute carrier family 2, facilitated glucose transporter member 1 [K07299]
  PRKAG1 (118902461): 5'-AMP-activated protein kinase subunit gamma-1 isoform X1 [K07200]
  RXRB (118903615): retinoic acid receptor RXR-beta isoform X1 [K08525]
  TNF (118903810): tumor necrosis factor [K03156]
  APPL1 (118904050): DCC-interacting protein 13-alpha isoform X1 [K08733]
  NFKBIE (118904489): NF-kappa-B inhibitor epsilon isoform X1 [K05872]
  LEPR (118905414): leptin receptor isoform X1 [K05062]
  TNFRSF1B (118905750): tumor necrosis factor receptor superfamily member 1B isoform X1 [K05141]
  POMC (118906098): pro-opiomelanocortin [K05228]
  PTPN11 (118906777): tyrosine-protein phosphatase non-receptor type 11 isoform X1 [K07293; EC 3.1.3.48]
  PRKAB1 (118906832): 5'-AMP-activated protein kinase subunit beta-1 [K07199]
  118906860: acetyl-CoA carboxylase 2 isoform X1 [K01946; EC 6.4.1.2, 6.3.4.14, 2.1.3.15]
  CAMKK2 (118906968): calcium/calmodulin-dependent protein kinase kinase 2 isoform X1 [K07359; EC 2.7.11.17]

## Compounds on the reference map, across all species
Acyl-CoA; Calcium cation; Malonyl-CoA; Fatty acid; Diacylglycerol; N-Acylsphingosine; Long-chain fatty acid; 9-cis-Retinoic acid

## Related pathways
  MAPK signaling pathway; Insulin signaling pathway
